Purine salvage in Dolichospermum flos-aquae CCAP 1403 13F

Genome GCF_012516395.1 (Cyanobacteriota); 3 of 5 orthologous groups present.

- XapA, Purine nucleoside phosphorylase (COG0005; EC 2.4.2.1): HGD76_RS24195 (WP_168697275.1, 290 aa)
  (1) a purine D-ribonucleoside + phosphate = a purine nucleobase + alpha-D-ribose 1-phosphate. (2) a purine 2'-deoxy-D-ribonucleoside + phosphate = a purine nucleobase + 2-deoxy-alpha-D-ribose 1-phosphate
- Apt, Adenine/guanine phosphoribosyltransferases (COG0503; EC 2.4.2.7): HGD76_RS04055 (WP_168695033.1, 172 aa)
  AMP + diphosphate = 5-phospho-alpha-D-ribose 1-diphosphate + adenine
- Hpt1, Hypoxanthine phosphoribosyltransferase (COG2236; EC  2.4.2.8;EC 2.4.2.22): HGD76_RS12755 (WP_168696018.1, 173 aa)
  IMP + diphosphate = hypoxanthine + 5-phospho-alpha-D-ribose 1-diphosphate; XMP + diphosphate = xanthine + 5-phospho-alpha-D-ribose 1-diphosphate
Not found in this genome: DeoD (COG0813), HptA (COG0634)
